EMBL GEMs Soonwooa buanensis DSM 22323: Coenzymes and prosthetic groups
Organism: Soonwooa buanensis DSM 22323
4 reactions and 3 genes.
The model file names no subsystems; reactions are grouped by the subsystem or pathway that their identifiers have in BiGG, VMH, KEGG or MetaCyc, so a group may be only a fragment of its pathway.

- 5-amino-1-(5-phospho-D-ribosyl)imidazole + H2O => 4-Amino-5-hydroxymethyl-2-methylpyrimidine + Glycolaldehyde + 0.5 O2 + Phosphate in the cytosol. 4 amino 5 hydroxymethyl 2 methylpyrimidine synthetase, encoded by WP_079667758.1.
- 2 S-Adenosyl-L-methionine + Uroporphyrinogen III => 2 S-Adenosyl-L-homocysteine + 2 H+ + Dihydrosirohydrochlorin in the cytosol. Uroporphyrinogen methyltransferase (EC 2.1.1.107), encoded by WP_079667878.1.
- NAD+ + Dihydrosirohydrochlorin => H+ + NADH + Sirohydrochlorin in the cytosol. Sirohydrochlorin dehydrogenase  NAD (EC 1.3.1.76), encoded by WP_079667971.1.
- Fe2+ + Sirohydrochlorin => 2 H+ + Siroheme in the cytosol. Sirohydrochlorin ferrochetalase (EC 4.99.1.4), no gene assigned.